EMBL GEMs Chloroflexus islandicus isl 2: Nucleotide Salvage Pathway
Organism: Chloroflexus islandicus isl 2
92 reactions and 57 genes.
The model file names no subsystems; reactions are grouped by the subsystem or pathway that their identifiers have in BiGG, VMH, KEGG or MetaCyc, so a group may be only a fragment of its pathway.

- AMP + ATP ⇌ 2 ADP in the cytosol. Adenylate kinase (EC 2.7.4.3), encoded by WP_066789272.1 or WP_066791572.1.
- AMP + GTP ⇌ ADP + GDP in the cytosol. Adentylate kinase (GTP) (EC 2.7.4.4), encoded by WP_066789272.1.
- 2 ATP + H+ → P1,P4-Bis(5'-adenosyl) tetraphosphate + Diphosphate in the cytosol. Ap4A synthetase (EC 2.7.7), encoded by WP_066787876.1.
- P1,P4-Bis(5'-adenosyl) tetraphosphate + H2O → 2 ADP + 2 H+ in the cytosol. Ap4A hydrolase (EC 3.6.1.41), no gene assigned.
- ATP + H+ + H2O → ITP + Ammonium in the cytosol. ATP amine hydrolysis (spontaneous) (EC 3.5.4.18), spontaneous (no gene).
- AMP + ITP ⇌ ADP + IDP in the cytosol. Adentylate kinase (ITP), encoded by WP_066789272.1.
- H2O + ITP → H+ + IDP + Phosphate in the cytosol. Nucleoside-triphosphatase (ITP) (EC 3.6.1.5), encoded by WP_066783552.1.
- H2O + ITP → H+ + IMP + Diphosphate in the cytosol. Nucleoside triphosphate pyrophosphorylase (itp) (EC 3.6.1.8), encoded by WP_066788286.1.
- H2O + IMP → Inosine + Phosphate in the cytosol. 5'-nucleotidase (IMP) (EC 3.1.3.5), encoded by WP_066787213.1.
- Inosine + Phosphate ⇌ Hypoxanthine + Alpha-D-Ribose 1-phosphate in the cytosol. Purine-nucleoside phosphorylase (Inosine) (EC 2.4.2.15), encoded by WP_066787977.1.
- H2O + Hypoxanthine + NAD+ → H+ + NADH + Xanthine in the cytosol. Hypoxanthine dehydrogenase (EC 1.17.1.4), encoded by WP_066782632.1 or WP_066785581.1 or WP_066785583.1 or WP_066787511.1.
- Phosphate + Xanthosine ⇌ Alpha-D-Ribose 1-phosphate + Xanthine in the cytosol. Purine-nucleoside phosphorylase (Xanthosine) (EC 2.4.2.1), encoded by WP_066787977.1.
- Adenosine + Phosphate ⇌ Adenine + Alpha-D-Ribose 1-phosphate in the cytosol. Purine-nucleoside phosphorylase (Adenosine) (EC 2.4.2.1), encoded by WP_066787977.1.
- Adenine + 5-Phospho-alpha-D-ribose 1-diphosphate → AMP + Diphosphate in the cytosol. Adenine phosphoribosyltransferase (EC 2.4.2.8), encoded by WP_066789559.1.
- Deoxyadenosine + Phosphate ⇌ 2-Deoxy-D-ribose 1-phosphate + Adenine in the cytosol. Purine-nucleoside phosphorylase (Deoxyadenosine) (EC 2.4.2.1), encoded by WP_066787977.1.
- Deoxyuridine + Phosphate ⇌ 2-Deoxy-D-ribose 1-phosphate + Uracil in the cytosol. Deoxyuridine phosphorylase (EC 2.4.2.4), encoded by WP_066787977.1 or WP_082908965.1.
- Deoxyguanosine + Phosphate ⇌ 2-Deoxy-D-ribose 1-phosphate + Guanine in the cytosol. Purine-nucleoside phosphorylase (Deoxyguanosine) (EC 2.4.2.4), encoded by WP_066787977.1.
- Deoxyinosine + Phosphate ⇌ 2-Deoxy-D-ribose 1-phosphate + Hypoxanthine in the cytosol. Purine-nucleoside phosphorylase (Deoxyinosine) (EC 2.4.2.4), encoded by WP_066787977.1.
- Phosphate + Thymidine ⇌ 2-Deoxy-D-ribose 1-phosphate + Thymine in the cytosol. Thymidine phosphorylase (EC 2.4.2.4), encoded by WP_082908965.1.
- Hypoxanthine + 5-Phospho-alpha-D-ribose 1-diphosphate → IMP + Diphosphate in the cytosol. Hypoxanthine phosphoribosyltransferase (Hypoxanthine) (EC 2.4.2.8), encoded by WP_066782396.1.
- Guanine + 5-Phospho-alpha-D-ribose 1-diphosphate → GMP + Diphosphate in the cytosol. Guanine phosphoribosyltransferase (EC 2.4.2.8), encoded by WP_066782396.1 or WP_066789559.1.
- ATP + GMP ⇌ ADP + GDP in the cytosol. Guanylate kinase (GMP:ATP) (EC 2.7.4.8), encoded by WP_066787166.1.
- GMP + H2O → Guanosine + Phosphate in the cytosol. 5'-nucleotidase (GMP) (EC 3.1.3.5), encoded by WP_066787213.1 or WP_066789604.1.
- Guanosine + Phosphate ⇌ Guanine + Alpha-D-Ribose 1-phosphate in the cytosol. Purine-nucleoside phosphorylase (Guanosine) (EC 2.4.2.15), encoded by WP_066787977.1.
- Phosphate + Uridine ⇌ Alpha-D-Ribose 1-phosphate + Uracil in the cytosol. Pyrimidine-nucleoside phosphorylase (uracil) (EC 2.4.2.3), encoded by WP_082908965.1.
- H+ + NADH + O2 + Uracil → NAD+ + Ureidoacrylate peracid in the cytosol. Pyrimidine oxygenase, encoded by WP_066784205.1 and WP_066786740.1.
- H2O + Ureidoacrylate peracid → Carbamate + H+ + Peroxyaminoacrylate in the cytosol. Peroxyureidoacrylate hydrolase (EC 3.5.1.110), encoded by WP_066784715.1.
- Carbamate + 2 H+ → CO2 + Ammonium in the cytosol. Carbamate deaminase (EC 4.2.1.104), spontaneous (no gene).
- NADH + Peroxyaminoacrylate → 3-Aminoacrylate + H2O + NAD+ in the cytosol. Peroxyaminoacrylate reductase, encoded by WP_066783000.1.
- 3-Aminoacrylate + H+ + H2O → Malonate semialdehyde + Ammonium in the cytosol. 3-aminoacrylate hydrolase (EC 3.5.1.-), encoded by WP_066785527.1.
- 5-Phospho-alpha-D-ribose 1-diphosphate + Uracil → Diphosphate + UMP in the cytosol. Uracil phosphoribosyltransferase (EC 2.4.2.9), encoded by WP_066784946.1 or WP_066790551.1.
- H2O + UMP → Phosphate + Uridine in the cytosol. 5'-nucleotidase (UMP) (EC 3.1.3.5), encoded by WP_066787213.1 or WP_066789604.1.
- ATP + Uridine → ADP + H+ + UMP in the cytosol. Uridine kinase  ATPUridine (EC 2.7.1.48), encoded by WP_066787830.1.
- ATP + UMP ⇌ ADP + UDP in the cytosol. UMP kinase (EC 2.7.4.4), encoded by WP_066790371.1 or WP_066791427.1.
- GTP + Uridine → GDP + H+ + UMP in the cytosol. Uridine kinase (GTP:Uridine) (EC 2.7.1.48), encoded by WP_066787830.1.
- 5-Phospho-alpha-D-ribose 1-diphosphate + Xanthine → Diphosphate + Xanthosine 5'-phosphate in the cytosol. Xanthine phosphoribosyltransferase (EC 2.4.2.8), encoded by WP_066784574.1.
- H2O + Xanthosine 5'-phosphate → Phosphate + Xanthosine in the cytosol. 5'-nucleotidase (XMP) (EC 3.1.3.5), encoded by WP_066787213.1 or WP_066789604.1.
- ATP + CMP ⇌ ADP + CDP in the cytosol. Cytidylate kinase (CMP) (EC 2.7.4.25), encoded by WP_066791427.1.
- ATP + CDP ⇌ ADP + CTP in the cytosol. Nucleoside-diphosphate kinase (ATP:CDP) (EC 2.7.4.6), encoded by WP_066782574.1.
- CTP + H2O → CDP + H+ + Phosphate in the cytosol. Nucleoside-triphosphatase (CTP) (EC 3.6.1.5), encoded by WP_066783552.1.
- CDP + Reduced thioredoxin → DCDP + H2O + Oxidized thioredoxin in the cytosol. Ribonucleoside-diphosphate reductase (CDP) (EC 1.17.4.1), encoded by WP_066785926.1 or WP_066788653.1 or WP_066790568.1.
- ATP + DCMP ⇌ ADP + DCDP in the cytosol. Cytidylate kinase (dCMP) (EC 2.7.4.25), encoded by WP_066791427.1.
- ATP + DCDP ⇌ ADP + DCTP in the cytosol. Nucleoside-diphosphate kinase (ATP:dCDP) (EC 2.7.4.6), encoded by WP_066782574.1.
- DCTP + H+ + H2O → DUTP + Ammonium in the cytosol. DCTP deaminase (EC 3.5.4.13), encoded by WP_066783983.1.
- ATP + DUDP ⇌ ADP + DUTP in the cytosol. Nucleoside-diphosphate kinase (ATP:dUDP) (EC 2.7.4.6), encoded by WP_066782574.1.
- DCTP + H2O → DCMP + H+ + Diphosphate in the cytosol. Nucleoside triphosphate pyrophosphorylase (dctp) (EC 3.6.1.65), encoded by WP_066783263.1.
- DCMP + H2O → Deoxycytidine + Phosphate in the cytosol. 5'-nucleotidase (dCMP) (EC 3.1.3.89), encoded by WP_066787213.1 or WP_066789604.1.
- Deoxycytidine + H+ + H2O → Deoxyuridine + Ammonium in the cytosol. Deoxycytidine deaminase (EC 3.5.4.5), encoded by WP_066787796.1.
- ATP + Deoxyuridine → ADP + DUMP + H+ in the cytosol. Deoxyuridine kinase (ATP:Deoxyuridine) (EC 2.7.1.21), encoded by WP_066784740.1.
- DUMP + H2O → Deoxyuridine + Phosphate in the cytosol. 5'-nucleotidase (dUMP) (EC 3.1.3.89), encoded by WP_066787213.1 or WP_066789604.1.
- ATP + DUMP ⇌ ADP + DUDP in the cytosol. Uridylate kinase (dUMP) (EC 2.7.4.9), encoded by WP_066790135.1 or WP_066790371.1 or WP_066791427.1.
- CTP + H2O → CMP + H+ + Diphosphate in the cytosol. Nucleoside triphosphate pyrophosphorylase (ctp) (EC 3.6.1.8), encoded by WP_066783263.1.
- 2 GTP → 2 Diphosphate + Cyclic diguanosine monophosphate in the cytosol. Diguanylate cyclase, encoded by WP_066782757.1 or WP_066785071.1 or WP_066785074.1 or WP_066785993.1 or WP_066789629.1 or WP_066789702.1 or WP_066790167.1 or WP_066790411.1 or WP_066790720.1 or WP_066790843.1 or WP_066791055.1 or WP_082909017.1.
- GTP + 2 H2O → GMP + 2 H+ + 2 Phosphate in the cytosol. GTP diphosphohydrolase (EC 3.6.1.5), encoded by WP_066791464.1.
- GTP + H+ + H2O → Ammonium + XTP in the cytosol. GTP amine hydrolysis (spontaneous), spontaneous (no gene).
- H2O + XTP → H+ + Diphosphate + Xanthosine 5'-phosphate in the cytosol. Nucleoside triphosphate pyrophosphorylase (xtp) (EC 3.6.1.66), encoded by WP_066788286.1.
- H2O + 5-Phosphoguanylyl(3->5)guanosine → 2 GMP + H+ in the cytosol. Linear diguanylate phosphodiesterase, no gene assigned.
- ATP + GDP ⇌ ADP + GTP in the cytosol. Nucleoside-diphosphate kinase (ATP:GDP) (EC 2.7.4.6), encoded by WP_066782574.1.
- ATP + UDP ⇌ ADP + UTP in the cytosol. Nucleoside-diphosphate kinase (ATP:UDP) (EC 2.7.4.6), encoded by WP_066782574.1.
- H2O + UTP → H+ + Diphosphate + UMP in the cytosol. Nucleoside triphosphate pyrophosphorylase (utp) (EC 3.6.1.8), encoded by WP_066783263.1.
- ATP + H+ + Nicotinate D-ribonucleotide ⇌ Deamino-NAD+ + Diphosphate in the cytosol. Nicotinate-nucleotide adenylyltransferase (EC 2.7.7.18), encoded by WP_066783465.1 or WP_066784728.1.
- CMP + H2O → Cytidine + Phosphate in the cytosol. 5'-nucleotidase (CMP) (EC 3.1.3.91), encoded by WP_066787213.1 or WP_066789604.1.
- Cytidine + H+ + H2O → Ammonium + Uridine in the cytosol. Cytidine deaminase (EC 3.5.4.5), encoded by WP_066787796.1.
- ATP + Cytidine → ADP + CMP + H+ in the cytosol. ATP:cytidine 5'-phosphotransferase (EC 2.7.1.48), encoded by WP_066787830.1.
- Cytidine + GTP → CMP + GDP + H+ in the cytosol. Cytidine kinase (GTP) (EC 2.7.1.48), encoded by WP_066787830.1.
- AMP + H2O → Adenosine + Phosphate in the cytosol. 5'-nucleotidase (AMP) (EC 3.1.3.5), encoded by WP_066787213.1 or WP_066789604.1.
- Adenosine + H+ + H2O → Inosine + Ammonium in the cytosol. Adenosine deaminase (EC 3.5.4.4), encoded by WP_066788405.1 or WP_066790696.1.
- Adenosine + ATP → ADP + AMP + H+ in the cytosol. Adenosine kinase (EC 2.7.1.74), encoded by WP_066788109.1 or WP_066789272.1.
- GTP + H2O → GDP + H+ + Phosphate in the cytosol. Nucleoside-triphosphatase (GTP) (EC 3.6.5.6), encoded by WP_066783552.1.
- GTP + H2O → GMP + H+ + Diphosphate in the cytosol. Nucleoside triphosphate pyrophosphorylase (gtp) (EC 3.6.1.8), encoded by WP_066783020.1 or WP_066783263.1.
- ATP + H2O → AMP + H+ + Diphosphate in the cytosol. Nucleoside triphosphate pyrophosphorylase (atp) (EC 3.6.1.8), encoded by WP_066783263.1.
- ADP + Reduced thioredoxin → DADP + H2O + Oxidized thioredoxin in the cytosol. Ribonucleoside-diphosphate reductase (ADP) (EC 1.17.4.1), encoded by WP_066785926.1 or WP_066788653.1 or WP_066790568.1.
- ATP + DAMP ⇌ ADP + DADP in the cytosol. Deoxyadenylate kinase (EC 2.7.4.3), encoded by WP_066783829.1 or WP_066789272.1 or WP_066791572.1.
- ATP + DADP ⇌ ADP + DATP in the cytosol. Nucleoside-diphosphate kinase (ATP:dADP) (EC 2.7.4.6), encoded by WP_066782574.1.
- DATP + H+ + H2O → DITP + Ammonium in the cytosol. DATP amine hydrolysis (spontaneous), spontaneous (no gene).
- DITP + H2O → DIMP + H+ + Diphosphate in the cytosol. Nucleoside triphosphate pyrophosphorylase (ditp) (EC 3.6.1.66), encoded by WP_066788286.1.
- DIMP + H2O → Deoxyinosine + Phosphate in the cytosol. 5'-nucleotidase (dIMP), encoded by WP_066787213.1.
- DATP + H2O → DAMP + H+ + Diphosphate in the cytosol. Nucleoside triphosphate pyrophosphorylase (datp) (EC 3.6.1.19), encoded by WP_066783263.1.
- DAMP + H2O → Deoxyadenosine + Phosphate in the cytosol. 5'-nucleotidase (dAMP) (EC 3.1.3.89), encoded by WP_066787213.1 or WP_066789604.1.
- Deoxyadenosine + H+ + H2O → Deoxyinosine + Ammonium in the cytosol. Deoxyadenosine deaminase (EC 3.5.4.4), encoded by WP_066788405.1 or WP_066790696.1.
- GDP + Reduced thioredoxin → DGDP + H2O + Oxidized thioredoxin in the cytosol. Ribonucleoside-diphosphate reductase (GDP) (EC 1.17.4.1), encoded by WP_066785926.1 or WP_066788653.1 or WP_066790568.1.
- ATP + DGMP ⇌ ADP + DGDP in the cytosol. Deoxyguanylate kinase (dGMP:ATP) (EC 2.7.4.8), encoded by WP_066787166.1.
- ATP + DGDP ⇌ ADP + DGTP in the cytosol. Nucleoside-diphosphate kinase (ATP:dGDP) (EC 2.7.4.6), encoded by WP_066782574.1.
- DGTP + H2O → DGMP + H+ + Diphosphate in the cytosol. Nucleoside triphosphate pyrophosphorylase (dgtp) (EC 3.6.1.19), encoded by WP_066783020.1 or WP_066783263.1.
- DGMP + H2O → Deoxyguanosine + Phosphate in the cytosol. 5'-nucleotidase (dGMP) (EC 3.1.3.89), encoded by WP_066787213.1 or WP_066789604.1.
- DGTP + H2O → Deoxyguanosine + Inorganic triphosphate in the cytosol. Nucleoside triphosphate tripolyhydrolase (EC 3.1.5.1), encoded by WP_066788833.1.
- Reduced thioredoxin + UDP → DUDP + H2O + Oxidized thioredoxin in the cytosol. Ribonucleoside-diphosphate reductase (UDP) (EC 1.17.4.1), encoded by WP_066785926.1 or WP_066788653.1 or WP_066790568.1.
- ATP + DTMP ⇌ ADP + DTDP in the cytosol. DTMP kinase (EC 2.7.4.9), encoded by WP_066790135.1.
- ATP + DTDP ⇌ ADP + DTTP in the cytosol. Nucleoside-diphosphate kinase (ATP:dTDP) (EC 2.7.4.6), encoded by WP_066782574.1.
- DTTP + H2O → DTMP + H+ + Diphosphate in the cytosol. Nucleoside triphosphate pyrophosphorylase (dttp) (EC 3.6.1.19), encoded by WP_066783263.1.
- DTMP + H2O → Phosphate + Thymidine in the cytosol. 5'-nucleotidase (dTMP) (EC 3.1.3.89), encoded by WP_066787213.1 or WP_066789604.1.
- ATP + Thymidine → ADP + DTMP + H+ in the cytosol. Thymidine kinase (ATP:thymidine) (EC 2.7.1.21), encoded by WP_066784740.1.

Genes: WP_066785527.1, WP_066788405.1, WP_066790696.1, WP_066789272.1, WP_066791572.1, WP_066788109.1, WP_066789559.1, WP_066787876.1, WP_066787796.1, WP_066787830.1, WP_066791427.1, WP_066783829.1, WP_066783983.1, WP_066787166.1, WP_066782757.1, WP_066785071.1, WP_066785074.1, WP_066785993.1, WP_066789629.1, WP_066789702.1, WP_066790167.1, WP_066790411.1, WP_066790720.1, WP_066790843.1, WP_066791055.1, WP_082909017.1, WP_066790135.1, WP_066784740.1, WP_066787977.1, WP_082908965.1, WP_066791464.1, WP_066782396.1, WP_066782632.1, WP_066785581.1, WP_066785583.1, WP_066787511.1, WP_066782574.1, WP_066783465.1, WP_066784728.1, WP_066787213.1, WP_066789604.1, WP_066783552.1, WP_066783020.1, WP_066783263.1, WP_066788286.1, WP_066788833.1, WP_066783000.1, WP_066784205.1, WP_066786740.1, WP_066785926.1, WP_066788653.1, WP_066790568.1, WP_066790371.1, WP_066784946.1, WP_066790551.1, WP_066784715.1, WP_066784574.1